Organism: Modicisalibacter xianhensis. Proteins placed by automatic annotation (unreviewed entries).

Member: glycerol-3-phosphate dehydrogenase [NAD(P)(+)] (EC 1.1.1.94); glycerol-3-phosphate dehydrogenase (NAD(+)) (EC 1.1.1.8). Genes: gpsA (SAMN04487959_11668, A0A1I3F839)
  sn-glycerol 3-phosphate + NAD(+) = dihydroxyacetone phosphate + NADH + H(+) [RHEA:11092]
  sn-glycerol 3-phosphate + NADP(+) = dihydroxyacetone phosphate + NADPH + H(+) [RHEA:11096]

Pathway: glycerophospholipid metabolism (membrane lipid metabolism) in Modicisalibacter xianhensis.
